Gna14
Organism: Rattus norvegicus (translated from human by orthology)
Modification: phosphorylation
Evidence: text mining, prediction, high-throughput screens or automatic expansion of pathway diagrams; not curated as such by hand; the effect may be indirect

Proteins and sites reported downstream:
1. Mapk14: Thr180 [Reactome]; Tyr182 [Reactome]